Bacillus sp. SG20032
====================

Carbohydrate-active enzymes of this genome, by CAZy family (locus or protein name [GenBank protein]).
Taxonomy ID: 3351560
Lineage: cellular organisms; Bacteria; Bacillati; Bacillota; Bacilli; Caryophanales; Bacillaceae; Bacillus; unclassified Bacillus (in: firmicutes)
Glycoside Hydrolases (GH) in 51 proteins; GlycosylTransferases (GT) in 46 proteins; Polysaccharide Lyases (PL) in 7 proteins; Carbohydrate Esterases (CE) in 11 proteins; Carbohydrate-Binding Modules (CBM) in 25 proteins

GH1 (4): ACFMPA_03260 (GmuD) [XJW16593.1]; ACFMPA_20335 (BglH) [XJW15862.1]; ACFMPA_02070 (BglC) [XJW16381.1]; ACFMPA_20775 (BglA) [XJW15944.1]
GH3 (1): ACFMPA_01190 (NagZ) [XJW16222.1]
GH4 (4): ACFMPA_15480 (MelA) [XJW14986.1]; ACFMPA_19970 (LicH) [XJW15795.1]; ACFMPA_04455 (GlvA) [XJW16812.1]; ACFMPA_03935 (LplD) [XJW16715.1]
GH5+CBM3 (1): ACFMPA_09835 (EglS) [XJW17817.1]
GH11 (1): ACFMPA_10250 (XynA) [XJW17885.1]
GH13 (4): ACFMPA_16125 [XJW15079.1]; ACFMPA_01770 [XJW16326.1]; ACFMPA_04265 (TreC) [XJW16774.1]; ACFMPA_17795 (MalL) [XJW15392.1]
GH13+CBM26 (1): ACFMPA_01870 (AmyE) [XJW16344.1]
GH16 (1): ACFMPA_20220 (BglS) [XJW15844.1]
GH18 (2): ACFMPA_17525 [XJW15341.1]; ACFMPA_07560 [XJW17381.1]
GH23 (2): ACFMPA_06280 (CwlQ) [XJW17138.1]; ACFMPA_10500 [XJW14057.1]
GH26 (2): ACFMPA_13455 [XJW14614.1]; ACFMPA_03280 (GmuG) [XJW16597.1]
GH30 (1): ACFMPA_09845 (XynC) [XJW17819.1]
GH32 (2): ACFMPA_19685 (SacA) [XJW15740.1]; ACFMPA_17740 (LevB) [XJW15383.1]
GH32+CBM66 (1): ACFMPA_13780 (SacC) [XJW17994.1]
GH42 (2): ACFMPA_17580 (GanA) [XJW15352.1]; ACFMPA_03910 (YesZ) [XJW16710.1]
GH43 (2): ACFMPA_14730 (AbnA) [XJW14844.1]; ACFMPA_20375 (AbnB) [XJW15868.1]
GH43+CBM6 (1): ACFMPA_09850 (XynD) [XJW17820.1]
GH43+CBM91 (1): ACFMPA_09515 (XynB) [XJW17759.1]
GH46 (1): ACFMPA_13700 (CsN) [XJW14652.1]
GH51 (2): ACFMPA_14570 (AbfB) [XJW14814.1]; ACFMPA_14685 (AbfA) [XJW14835.1]
GH53 (1): ACFMPA_17575 (GanB) [XJW15351.1]
GH65 (1): ACFMPA_17800 (MdxK) [XJW18032.1]
GH68 (1): ACFMPA_17735 (SacB) [XJW15382.1]
GH73 (2): ACFMPA_18450 (LytD) [XJW15514.1]; ACFMPA_16015 (LytG) [XJW15061.1]
GH105 (2): ACFMPA_03870 (YesR) [XJW16702.1]; ACFMPA_15395 (RmgQ) [XJW14971.1]
GH126 (1): ACFMPA_02530 [XJW16466.1]
GH171 (1): ACFMPA_01185 [XJW16221.1]
GHnc (2): ACFMPA_06965 [XJW17943.1]; ACFMPA_02215 [XJW16407.1]
GT1 (3): ACFMPA_10655 [XJW14087.1]; ACFMPA_03200 [XJW16581.1]; ACFMPA_06705 [XJW17215.1]
GT2 (16): ACFMPA_04025 [XJW16731.1]; ACFMPA_07085 [XJW17288.1]; ACFMPA_09465 [XJW17750.1]; ACFMPA_18385 [XJW15502.1]; ACFMPA_17660 [XJW15368.1]; ACFMPA_19620 (SpsA) [XJW15727.1]; ACFMPA_09460 [XJW17749.1]; ACFMPA_19655 [XJW15734.1]; ACFMPA_10855 (CgeD) [XJW14125.1]; ACFMPA_18300 (TuaG) [XJW15488.1]; ACFMPA_18380 [XJW15501.1]; ACFMPA_02545 [XJW16468.1]; ACFMPA_17675 (EpsE) [XJW15371.1]; ACFMPA_07345 [XJW17338.1]; ACFMPA_17650 [XJW15366.1]; ACFMPA_04640 [XJW16849.1]
GT4 (9): ACFMPA_15775 [XJW15040.1]; ACFMPA_17680 [XJW15372.1]; ACFMPA_11305 (BshA) [XJW14211.1]; ACFMPA_15790 (CotsA) [XJW15043.1]; ACFMPA_18320 (TuaC) [XJW15492.1]; ACFMPA_12620 [XJW14459.1]; ACFMPA_18425 (TagE) [XJW15509.1]; ACFMPA_18295 (TuaH) (fragment) [XJW18036.1]; ACFMPA_17670 [XJW15370.1]
GT5 (1): ACFMPA_15810 (GlgA) [XJW15047.1]
GT8 (1): ACFMPA_19880 [XJW15777.1]
GT26 (1): ACFMPA_18435 (TagA) [XJW15511.1]
GT28 (3): ACFMPA_11005 [XJW14155.1]; ACFMPA_07325 [XJW17334.1]; ACFMPA_08295 (MurG) [XJW17524.1]
GT35 (1): ACFMPA_15805 (GlgP) [XJW15046.1]
GT51 (4): ACFMPA_05515 [XJW16992.1]; ACFMPA_11235 [XJW14198.1]; ACFMPA_19420 [XJW15690.1]; ACFMPA_16240 [XJW15100.1]
GT119 (3): ACFMPA_19725 (RodA) [XJW15748.1]; ACFMPA_08290 (SpovE) [XJW17523.1]; ACFMPA_08105 (FtsW) [XJW17487.1]
GT122 (1): ACFMPA_17665 (EpsG) [XJW15369.1]
GTnc (3): ACFMPA_19590 [XJW15721.1]; ACFMPA_04020 [XJW16730.1]; ACFMPA_04030 [XJW16732.1]
PL1 (2): ACFMPA_10135 [XJW17866.1]; ACFMPA_04140 [XJW16751.1]
PL3 (1): ACFMPA_17995 (PelC) [XJW15429.1]
PL9 (1): ACFMPA_18835 [XJW15583.1]
PL11 (2): ACFMPA_03895 (RhgW) [XJW16707.1]; ACFMPA_03900 (RhgX) [XJW16708.1]
PL26 (1): ACFMPA_03915 [XJW16711.1]
CE4 (5): ACFMPA_09040 [XJW17671.1]; ACFMPA_04345 (PdaA) [XJW16790.1]; ACFMPA_00935 (PdaB) [XJW16193.1]; ACFMPA_05275 [XJW16950.1]; ACFMPA_06645 (PdaC) [XJW17203.1]
CE7 (1): ACFMPA_01940 (CaH) [XJW16357.1]
CE9 (1): ACFMPA_18025 (NagA) [XJW15435.1]
CE12 (3): ACFMPA_03905 [XJW16709.1]; ACFMPA_20245 [XJW15849.1]; ACFMPA_03880 (RhgT) [XJW16704.1]
CE14 (1): ACFMPA_11310 (Bshb1) [XJW14212.1]
CBM34+GH13 (1): ACFMPA_17825 (MdxD) [XJW15397.1]
CBM50 (10): ACFMPA_07555 [XJW17380.1]; ACFMPA_13235 [XJW14574.1]; ACFMPA_07550 (YkvP) [XJW17379.1]; ACFMPA_14370 (SpoviD) [XJW14775.1]; ACFMPA_14225 (SafA) [XJW14747.1]; ACFMPA_07035 [XJW17279.1]; ACFMPA_06830 [XJW17240.1]; ACFMPA_07700 [XJW17948.1]; ACFMPA_11585 [XJW14265.1]; ACFMPA_06970 [XJW17267.1]
CBM50+CBM50 (1): ACFMPA_10540 [XJW14065.1]
CBM50+CBM50+CBM50 (1): ACFMPA_05160 (LytE) [XJW16928.1]
CBM50+CBM50+CBM50+CBM50 (1): ACFMPA_10650 (CwlS) [XJW14086.1]
CBM50+CBM50+CBM50+CBM50+CBM50 (1): ACFMPA_05135 (LytF) [XJW16923.1]
CBM50+CBM50+GH18 (2): ACFMPA_00110 [XJW16055.1]; ACFMPA_03195 [XJW16580.1]
CBM63 (1): ACFMPA_10125 (ExlX) [XJW17864.1]
CBM68+CBM48+GH13 (1): ACFMPA_15305 (PulA) [XJW14954.1]